Biotin metabolism - Mucilaginibacter ginkgonis
KEGG pathway mgik00780
Organism: Mucilaginibacter ginkgonis (Prokaryotes > Bacteria > Bacteroidota > Mucilaginibacter)
Genes are placed on KEGG's reference pathway by orthology. The organism may not use every step.
Class: Metabolism > Metabolism of cofactors and vitamins

Biotin (vitamin H or vitamin B7) is the essential cofactor of biotin-dependent carboxylases, such as pyruvate carboxylase and acetyl-CoA carboxylase. Mammals cannot synthesize biotin, while in bacteria, fungi, and plants it is synthesized from pimelate thioester through different pathways. In E. coli and many organisms, pimelate thioester is derived from malonyl-ACP. The pathway starts with the methylation to malonyl-ACP methyl ester, followed by the fatty acid chain elongation cycle to form pimeloyl-ACP methyl ester, which is then demethylated to form pimeloyl-ACP. Pimeloyl-ACP is converted to biotin through the final four steps in the biotin bicyclic ring assembly, which are conserved among biotin-producing organisms. In B. subtilis, biotin is derived from pimeloyl-ACP formed by oxidative cleavage of long-chain acyl-ACPs. Some bacteria synthesize biotin from pimeloyl-CoA derived from pimelate. Biotin is covalently attached to biotin-dependent carboxylase by biotin protein ligase, also known as holocarboxylase synthase in mammals, to form an active holocarboxylase. After degradation of the biotinylated carboxylase into biocytin, it is further degraded by biotinidase to release free biotin, which is recycled in holocarboxylase synthesis. Biotin is catabolized by beta-oxidation of the valeric acid side chain or oxidation of sulfur in the heterocyclic ring.

## Biotin biosynthesis, pimeloyl-ACP/CoA => biotin (module M00123, complete in this genome)
1. Pimeloyl-[acyl-carrier protein] => 8-Amino-7-oxononanoate. Pimeloyl-[acyl-carrier protein] + L-Alanine <=> 8-Amino-7-oxononanoate + Acyl-carrier protein + CO2 (R10124, EC 2.3.1.47). Catalysed by 8-amino-7-oxononanoate synthase: GO620_000215, GO620_002795.
2. New starting compound: Pimeloyl-CoA => 8-Amino-7-oxononanoate. Pimeloyl-CoA + L-Alanine <=> 8-Amino-7-oxononanoate + CoA + CO2 (R03210, EC 2.3.1.47). Catalysed by 8-amino-7-oxononanoate synthase: GO620_000215, GO620_002795.
3. 8-Amino-7-oxononanoate => 7,8-Diaminononanoate. S-Adenosyl-L-methionine + 8-Amino-7-oxononanoate <=> S-Adenosyl-4-methylthio-2-oxobutanoate + 7,8-Diaminononanoate (R03231, EC 2.6.1.62). Catalysed by adenosylmethionine---8-amino-7-oxononanoate aminotransferase: bioA (GO620_007580).
4. 7,8-Diaminononanoate => Dethiobiotin. ATP + 7,8-Diaminononanoate + CO2 <=> ADP + Orthophosphate + Dethiobiotin (R03182, EC 6.3.3.3). Catalysed by dethiobiotin synthetase: bioD (GO620_002790).
5. Dethiobiotin => Biotin. Dethiobiotin + Sulfur donor + 2 S-Adenosyl-L-methionine + 2 e- + 2 H+ <=> Biotin + 2 L-Methionine + 2 5'-Deoxyadenosine (R01078, EC 2.8.1.6). Catalysed by biotin synthase: bioB (GO620_006555).

## Pimeloyl-ACP biosynthesis, BioC-BioH pathway, malonyl-ACP => pimeloyl-ACP (module M00572, partly present)
1. Malonyl-[acyl-carrier protein] => Malonyl-[acp] methyl ester. Reaction R09543. No gene is listed for this step.
2. Malonyl-[acp] methyl ester => 3-Ketoglutaryl-[acp] methyl ester. Malonyl-[acp] methyl ester + Malonyl-[acyl-carrier protein] <=> 3-Ketoglutaryl-[acp] methyl ester + CO2 + Acyl-carrier protein (R10115, EC 2.3.1.179, 2.3.1.41). Catalysed by 3-oxoacyl-[acyl-carrier-protein] synthase I: GO620_014280, GO620_014620, GO620_015010; 3-oxoacyl-[acyl-carrier-protein] synthase II: fabF (GO620_005530), fabF (GO620_011795).
3. 3-Ketoglutaryl-[acp] methyl ester => 3-Hydroxyglutaryl-[acp] methyl ester. 3-Ketoglutaryl-[acp] methyl ester + NADPH + H+ <=> 3-Hydroxyglutaryl-[acp] methyl ester + NADP+ (R10116, EC 1.1.1.100). Catalysed by 3-oxoacyl-[acyl-carrier protein] reductase: fabG (GO620_004090), GO620_011930, GO620_013970, fabG (GO620_014290).
4. 3-Hydroxyglutaryl-[acp] methyl ester => Enoylglutaryl-[acp] methyl ester. 3-Hydroxyglutaryl-[acp] methyl ester <=> Enoylglutaryl-[acp] methyl ester + H2O (R10117, EC 4.2.1.59). Catalysed by 3-hydroxyacyl-[acyl-carrier-protein] dehydratase: GO620_014630, GO620_015015.
5. Enoylglutaryl-[acp] methyl ester => Glutaryl-[acp] methyl ester. Enoylglutaryl-[acp] methyl ester + NADPH + H+ <=> Glutaryl-[acp] methyl ester + NADP+ (R10118, EC 1.3.1.10). Catalysed by enoyl-[acyl-carrier protein] reductase I: GO620_010400.
6. Glutaryl-[acp] methyl ester => 3-Ketopimeloyl-[acp] methyl ester. Glutaryl-[acp] methyl ester + Malonyl-[acyl-carrier protein] <=> 3-Ketopimeloyl-[acp] methyl ester + CO2 + Acyl-carrier protein (R10119, EC 2.3.1.179, 2.3.1.41). Catalysed by 3-oxoacyl-[acyl-carrier-protein] synthase I: GO620_014280, GO620_014620, GO620_015010; 3-oxoacyl-[acyl-carrier-protein] synthase II: fabF.
7. 3-Ketopimeloyl-[acp] methyl ester => 3-Hydroxypimeloyl-[acp] methyl ester. 3-Ketopimeloyl-[acp] methyl ester + NADPH + H+ <=> 3-Hydroxypimeloyl-[acp] methyl ester + NADP+ (R10120, EC 1.1.1.100). Catalysed by 3-oxoacyl-[acyl-carrier protein] reductase: fabG, GO620_011930, GO620_013970.
8. 3-Hydroxypimeloyl-[acp] methyl ester => Enoylpimeloyl-[acp] methyl ester. 3-Hydroxypimeloyl-[acp] methyl ester <=> Enoylpimeloyl-[acp] methyl ester + H2O (R10121, EC 4.2.1.59). Catalysed by 3-hydroxyacyl-[acyl-carrier-protein] dehydratase: GO620_014630, GO620_015015.
9. Enoylpimeloyl-[acp] methyl ester => Pimeloyl-[acyl-carrier protein] methyl ester. Enoylpimeloyl-[acp] methyl ester + NADPH + H+ <=> Pimeloyl-[acyl-carrier protein] methyl ester + NADP+ (R10122, EC 1.3.1.10). Catalysed by enoyl-[acyl-carrier protein] reductase I: GO620_010400.
10. Pimeloyl-[acyl-carrier protein] methyl ester => Pimeloyl-[acyl-carrier protein]. Reaction R09725. No gene is listed for this step.

## Further reactions
  8-Amino-7-(carboxyamino)nonanoate => Dethiobiotin. 8-Amino-7-(carboxyamino)nonanoate + ATP <=> Dethiobiotin + ADP + Orthophosphate (R12934, EC 6.3.3.3). Catalysed by dethiobiotin synthetase: bioD.
  Biotin => Biotinyl-5'-AMP. ATP + Biotin <=> Diphosphate + Biotinyl-5'-AMP (R01074, EC 6.3.4.15). Catalysed by BirA family transcriptional regulator, biotin operon repressor / biotin---[acetyl-CoA-carboxylase] ligase: GO620_014045.
  Biotinyl-5'-AMP => Holo-[carboxylase]. Biotinyl-5'-AMP + Apo-[carboxylase] <=> AMP + Holo-[carboxylase] (R05145, EC 6.3.4.15). Catalysed by BirA family transcriptional regulator, biotin operon repressor / biotin---[acetyl-CoA-carboxylase] ligase: GO620_014045.

## Other genes on the map
  GO620_007625: pyridoxal phosphate-dependent aminotransferase family protein [K00654; EC 2.3.1.50]

## Modules complete in this genome
  Biotin biosynthesis, pimeloyl-ACP/CoA => biotin (M00123)
